A KEGG organism pathway
Organism: Nocardiopsis eucommiae (Prokaryotes > Bacteria > Actinomycetota > Nocardiopsis)
Projected from a reference pathway through KEGG orthologs, so not all of it need apply to this organism.

## Reaction sequence 1 (genes listed for only part of it)
1) GTP => 2,5-Diamino-6-(5-phospho-D-ribosylamino)pyrimidin-4(3H)-one. GTP + 4 H2O <=> Formate + 2,5-Diamino-6-(5-phospho-D-ribosylamino)pyrimidin-4(3H)-one + 2 Orthophosphate (R00425, EC 3.5.4.25). Catalysed by 3,4-dihydroxy 2-butanone 4-phosphate synthase / GTP cyclohydrolase II: KGD82_18660, KGD82_12320.
2) 2,5-Diamino-6-(5-phospho-D-ribosylamino)pyrimidin-4(3H)-one => 5-Amino-6-(5'-phosphoribosylamino)uracil. 2,5-Diamino-6-(5-phospho-D-ribosylamino)pyrimidin-4(3H)-one + H2O <=> 5-Amino-6-(5'-phosphoribosylamino)uracil + Ammonia (R03459, EC 3.5.4.26). Catalysed by diaminohydroxyphosphoribosylaminopyrimidine deaminase / 5-amino-6-(5-phosphoribosylamino)uracil reductase: KGD82_19130.
3) 5-Amino-6-(5'-phosphoribosylamino)uracil => 5-Amino-6-(5'-phospho-D-ribitylamino)uracil. 5-Amino-6-(5'-phospho-D-ribitylamino)uracil + NADP+ <=> 5-Amino-6-(5'-phosphoribosylamino)uracil + NADPH + H+ (R03458, EC 1.1.1.193). Catalysed by diaminohydroxyphosphoribosylaminopyrimidine deaminase / 5-amino-6-(5-phosphoribosylamino)uracil reductase: KGD82_19130.
4) 5-Amino-6-(5'-phospho-D-ribitylamino)uracil => 5-Amino-6-(1-D-ribitylamino)uracil. Reaction R07280. No gene is listed for this step.
5) New starting compound: D-Ribulose 5-phosphate => L-3,4-Dihydroxybutan-2-one 4-phosphate. D-Ribulose 5-phosphate <=> L-3,4-Dihydroxybutan-2-one 4-phosphate + Formate (R07281, EC 4.1.99.12). Catalysed by 3,4-dihydroxy 2-butanone 4-phosphate synthase / GTP cyclohydrolase II: KGD82_18660, KGD82_12320.
6) 5-Amino-6-(1-D-ribitylamino)uracil + L-3,4-Dihydroxybutan-2-one 4-phosphate => 6,7-Dimethyl-8-(D-ribityl)lumazine. 5-Amino-6-(1-D-ribitylamino)uracil + L-3,4-Dihydroxybutan-2-one 4-phosphate <=> 6,7-Dimethyl-8-(D-ribityl)lumazine + 2 H2O + Orthophosphate (R04457, EC 2.5.1.78). Catalysed by 6,7-dimethyl-8-ribityllumazine synthase: KGD82_18655.
7) 6,7-Dimethyl-8-(D-ribityl)lumazine => Riboflavin. 2 6,7-Dimethyl-8-(D-ribityl)lumazine <=> Riboflavin + 5-Amino-6-(1-D-ribitylamino)uracil (R00066, EC 2.5.1.9). Catalysed by riboflavin synthase: KGD82_18665.
8) Riboflavin => FMN. Reaction R00549. No gene is listed for this step.
9) FMN => FAD. Reaction R00161. No gene is listed for this step.

## Further reactions
* FMN => Reduced FMN. Reduced FMN + NADP+ <=> FMN + NADPH + H+ (R05706, EC 1.5.1.38). Catalysed by FMN reductase: KGD82_15140, KGD82_04955.

This pathway is Riboflavin metabolism - Nocardiopsis eucommiae.
KEGG pathway nec00740
Class: Metabolism > Metabolism of cofactors and vitamins
